Carbohydrate-active enzymes of one genome, by CAZy family (locus or protein name [GenBank protein]).
Glycoside Hydrolases (GH) in 30 proteins; GlycosylTransferases (GT) in 41 proteins; Carbohydrate Esterases (CE) in 4 proteins; Auxiliary Activitys (AA) in 1 proteins; Carbohydrate-Binding Modules (CBM) in 10 proteins

GH3 (2): EO087_14640 (NagZ) [QAU25073.1]; EO087_07340 [QAU23823.1]
GH13 (1): EO087_01320 (TreY) [QAU22789.1]
GH13+CBM20 (1): EO087_15865 [QAU25282.1]
GH16 (1): EO087_04095 [QAU23268.1]
GH17 (1): EO087_12645 [QAU24731.1]
GH17+GT2 (1): EO087_15630 [QAU25241.1]
GH18 (1): EO087_05020 (fragment) [QAU23419.1]
GH23 (3): EO087_15110 [QAU25154.1]; EO087_13260 [QAU25527.1]; EO087_12640 [QAU24730.1]
GH23+CBM50 (2): EO087_06650 [QAU25416.1]; EO087_05290 [QAU23469.1]
GH24 (2): EO087_01795 [QAU22876.1]; EO087_02240 [QAU22956.1]
GH37 (1): EO087_01355 (TreF) [QAU22794.1]
GH65 (1): EO087_10175 (PgmB) [QAU25470.1]
GH67 (1): EO087_12715 [QAU25517.1]
GH73 (2): EO087_00325 [QAU22611.1]; EO087_10035 [QAU24287.1]
GH77 (1): EO087_01325 (MalQ) [QAU22790.1]
GH103 (1): EO087_14950 (MltB) [QAU25125.1]
GHnc (4): EO087_04780 [QAU23377.1]; EO087_07145 [QAU23786.1]; EO087_11505 [QAU24534.1]; EO087_07675 (MltG) [QAU23885.1]
GT1 (1): EO087_15520 [QAU25564.1]
GT2 (11): EO087_12955 [QAU25523.1]; EO087_15525 [QAU25225.1]; EO087_02065 (PgaC) [QAU22924.1]; EO087_01140 [QAU22759.1]; EO087_10930 (fragment) [QAU24441.1]; EO087_12515 [QAU24707.1]; EO087_12520 [QAU24708.1]; EO087_11555 [QAU24543.1]; EO087_15030 [QAU25138.1]; EO087_06850 [QAU23732.1]; EO087_08720 [QAU24064.1]
GT4 (11): EO087_12225 [QAU25507.1]; EO087_14100 [QAU24986.1]; EO087_12255 [QAU24668.1]; EO087_14150 [QAU24996.1]; EO087_14160 [QAU24998.1]; EO087_15040 [QAU25140.1]; EO087_14155 [QAU24997.1]; EO087_08695 [QAU24061.1]; EO087_09190 [QAU24144.1]; EO087_09180 [QAU24142.1]; EO087_05200 [QAU23451.1]
GT4+GT4+GT4 (1): EO087_14090 [QAU24985.1]
GT5 (1): EO087_01340 (GlgA) [QAU25340.1]
GT9 (1): EO087_07790 [QAU23902.1]
GT19 (1): EO087_05550 [QAU23514.1]
GT21 (1): EO087_12920 [QAU24777.1]
GT28 (1): EO087_08900 (MurG) [QAU24096.1]
GT30 (1): EO087_09165 [QAU24140.1]
GT51 (4): EO087_15680 (MrcB) [QAU25250.1]; EO087_01145 [QAU22760.1]; EO087_08115 (PbpC) [QAU23959.1]; EO087_09755 [QAU24240.1]
GT119 (2): EO087_08905 (FtsW) [QAU24097.1]; EO087_01245 (RodA) [QAU22776.1]
GT121 (2): EO087_12510 [QAU24706.1]; EO087_09185 [QAU24143.1]
GTnc (2): EO087_14030 [QAU24974.1]; EO087_08685 [QAU24059.1]
CE4 (1): EO087_12105 [QAU24641.1]
CE4+GH153 (1): EO087_02060 (PgaB) [QAU22923.1]
CE9 (1): EO087_10760 (NagA) [QAU24413.1]
CE11 (1): EO087_08865 [QAU24089.1]
AA10 (1): EO087_08670 [QAU24056.1]
CBM48+GH13 (3): EO087_01310 (GlgX) [QAU25338.1]; EO087_01330 (TreZ) (fragment) [QAU25339.1]; EO087_01335 (GlgB) [QAU22791.1]
CBM50 (4): EO087_04140 [QAU25376.1]; EO087_02365 [QAU22973.1]; EO087_14480 [QAU25048.1]; EO087_12485 [QAU24701.1]

Together, these records describe Dyella sp. M7H15-1.